A KEGG organism pathway
Organism: Dokdonia donghaensis (Prokaryotes > Bacteria > Bacteroidota > Dokdonia)
Derived from the reference map by orthology, which does not show that the pathway is active here.

Reactions
- 3-Hydroxy-3-(4-methylpent-3-en-1-yl)glutaryl-CoA => 7-Methyl-3-oxo-6-octenoyl-CoA. 3-Hydroxy-3-(4-methylpent-3-en-1-yl)glutaryl-CoA <=> 7-Methyl-3-oxo-6-octenoyl-CoA + Acetate (R08090, EC 4.1.3.4). Catalysed by hydroxymethylglutaryl-CoA lyase: yngG (I597_2245).
- 7-Methyl-3-oxo-6-octenoyl-CoA => 5-Methylhex-4-enoyl-CoA. 7-Methyl-3-oxo-6-octenoyl-CoA + CoA <=> 5-Methylhex-4-enoyl-CoA + Acetyl-CoA (R08091, EC 2.3.1.16). Catalysed by acetyl-CoA acyltransferase: fadA (I597_2233).
- 5-Methyl-3-oxo-4-hexenoyl-CoA => 3-Methylcrotonyl-CoA. 5-Methyl-3-oxo-4-hexenoyl-CoA + CoA <=> 3-Methylcrotonyl-CoA + Acetyl-CoA (R08095, EC 2.3.1.16). Catalysed by acetyl-CoA acyltransferase: fadA.

This pathway is Pinene, camphor and geraniol degradation - Dokdonia donghaensis.
KEGG pathway ddo00907
Class: Metabolism > Metabolism of terpenoids and polyketides
